FoF1-type ATP synthase in Faecalibaculum rodentium ALO17

Genome GCF_001564455.1 (Erysipelotrichia); 9 of 12 orthologous groups present.

- AtpA, FoF1-type ATP synthase, alpha subunit (COG0056; EC 7.1.2.2): aalo17_RS03465 (WP_067555656.1, 511 aa)
- AtpD, FoF1-type ATP synthase, beta subunit (COG0055; EC 7.1.2.2): aalo17_RS03475 (WP_067555661.1, 470 aa)
- AtpG, FoF1-type ATP synthase, gamma subunit (COG0224; EC 7.1.2.2): aalo17_RS03470 (WP_067555659.1, 280 aa)
- AtpH, FoF1-type ATP synthase, delta subunit (COG0712; EC 7.1.2.2): aalo17_RS03460 (WP_067555653.1, 177 aa)
- AtpC, FoF1-type ATP synthase, epsilon subunit (COG0355; EC 7.1.2.2): aalo17_RS03480 (WP_067555665.1, 130 aa)
- AtpB, FoF1-type ATP synthase, membrane subunit a (COG0356; EC 7.1.2.2): aalo17_RS03445 (WP_067555645.1, 237 aa)
- AtpF, FoF1-type ATP synthase, membrane subunit b or b' (COG0711; EC 7.1.2.2): aalo17_RS03455 (WP_067555650.1, 175 aa)
- AtpE, FoF1-type ATP synthase, membrane subunit c/Archaeal/vacuolar-type H+-ATPase, subunit K (COG0636; EC 7.1.2.2): aalo17_RS03450 (WP_067555647.1, 82 aa)
- AtpZ, FoF1-type ATP synthase AtpZ/Atp1/AtpQ subunit, putative Ca2+/Mg2+ transporter (COG5336; EC 7.1.2.2): aalo17_RS03435 (WP_067555641.1, 59 aa)
Not found in this genome: AtpI (COG3312), Atp1 (COG5756), AtpR (COG5757)
